EMBL GEMs Bordetella bronchiseptica 253: Methionine Metabolism
Organism: Bordetella bronchiseptica 253
14 reactions and 14 genes.
The model file names no subsystems; reactions are grouped by the subsystem or pathway that their identifiers have in BiGG, VMH, KEGG or MetaCyc, so a group may be only a fragment of its pathway.

- Acetyl-CoA + L-Homoserine <=> CoA + O Acetyl L homoserine in the cytosol. Homoserine O trans acetylase (EC 2.3.1.31), encoded by YP_006969904.1 and YP_006969905.1.
- Hydrogen sulfide + O Acetyl L homoserine => Acetate + H+ + L-Homocysteine in the cytosol. O acetylhomoserine  thiol  lyase (EC 2.5.1.49), encoded by YP_006967607.1 or YP_006968452.1.
- S-Adenosyl-L-homocysteine + H2O <=> Adenosine + L-Homocysteine in the cytosol. Adenosylhomocysteinase (EC 3.3.1.1), encoded by YP_006969261.1.
- 5-Methyltetrahydrofolate + L-Homocysteine => H+ + L-Methionine + 5,6,7,8-Tetrahydrofolate in the cytosol. Methionine synthase (EC 2.1.1.13), encoded by YP_006967510.1 or YP_006970002.1.
- ATP + H2O + L-Methionine => S-Adenosyl-L-methionine + Phosphate + Diphosphate in the cytosol. Methionine adenosyltransferase (EC 2.5.1.6), encoded by YP_006969264.1.
- S-Adenosyl-L-methionine + Cytosine <=> S-Adenosyl-L-homocysteine + H+ + 5-Methylcytosine in the cytosol. Cytosine 5 methyltransferase (EC 2.1.1.37), no gene assigned.
- S-Adenosyl-L-homocysteine + H2O => Adenine + S-Ribosyl-L-homocysteine in the cytosol. S-adenosylhomocysteine nucleosidase (EC 3.2.2.9), encoded by YP_006969248.1.
- Hydrogen peroxide + L-Methionine => H2O + L-Methionine Sulfoxide in the cytosol. Methionine oxidation (spontaneous), spontaneous (no gene).
- L-Methionine Sulfoxide + Reduced thioredoxin => H2O + L-Methionine + Oxidized thioredoxin in the cytosol. L-methionine-S-oxide reductase (EC 1.8.4.14), encoded by YP_006970236.1.
- Hydrogen peroxide + L-Methionine => H2O + L-methionine-R-sulfoxide in the cytosol. Methionine oxidation 2 (spontaneous), spontaneous (no gene).
- L-methionine-R-sulfoxide + Reduced thioredoxin => H2O + L-Methionine + Oxidized thioredoxin in the cytosol. L-methionine-R-sulfoxide reductase (EC 1.8.4.14), encoded by YP_006970236.1 or YP_006970646.1 or (YP_006966908.1 and YP_006970646.1) or (YP_006967111.1 and YP_006970646.1).
- 5-Methyltetrahydrofolate + L-Homocysteine => L-Methionine + 5,6,7,8-Tetrahydrofolate in the cytosol. METS (EC 2.1.1.13), encoded by YP_006967510.1 or YP_006970002.1.
- L-Cysteine + O Acetyl L homoserine => Acetate + L-Cystathionine + H+ in the cytosol. Metb1 (EC 2.5.1.48), no gene assigned.
- L-Cystathionine + H2O => L-Homocysteine + Ammonium + Pyruvate in the cytosol. Cystathionine b-lyase (EC 4.4.1.8), encoded by YP_006968809.1.